A KEGG organism pathway
Organism: Companilactobacillus allii (Prokaryotes > Bacteria > Bacilli > Companilactobacillus)
Genes are placed on KEGG's reference pathway by orthology. The organism may not use every step.
Only part of this genome's gene assignments is listed here.

Reactions
  L-Aspartate => L-Asparagine. ATP + L-Aspartate + Ammonia <=> AMP + Diphosphate + L-Asparagine (R00483, EC 6.3.1.1). Catalysed by aspartate--ammonia ligase: BTM29_03920.
  Dhurrin => (S)-4-Hydroxymandelonitrile. Dhurrin + H2O <=> (S)-4-Hydroxymandelonitrile + beta-D-Glucose (R10035, EC 3.2.1.21). Catalysed by beta-glucosidase: BTM29_12195.
  Glycine <=> L-Serine. 5,10-Methylenetetrahydrofolate + Glycine + H2O <=> Tetrahydrofolate + L-Serine (R00945, EC 2.1.2.1). Catalysed by glycine hydroxymethyltransferase: glyA (BTM29_11590).
  Prunasin => Mandelonitrile. Prunasin + H2O <=> Mandelonitrile + D-Glucose (R02558, EC 3.2.1.21). Catalysed by beta-glucosidase: BTM29_12195.
  Amygdalin => Prunasin. Prunasin + D-Glucose <=> Amygdalin + H2O (R02985, EC 3.2.1.21). Catalysed by beta-glucosidase: BTM29_12195.
  Lotaustralin => (2R)-2-Hydroxy-2-methylbutanenitrile. Lotaustralin + H2O <=> (2R)-2-Hydroxy-2-methylbutanenitrile + beta-D-Glucose (R10039, EC 3.2.1.21). Catalysed by beta-glucosidase: BTM29_12195.
  Linamarin => Acetone cyanohydrin. Linamarin + H2O <=> Acetone cyanohydrin + beta-D-Glucose (R10040, EC 3.2.1.21). Catalysed by beta-glucosidase: BTM29_12195.

This pathway is Cyanoamino acid metabolism - Companilactobacillus allii.
KEGG pathway lalw00460
Class: Metabolism > Metabolism of other amino acids
